L-lysine biosynthesis via DAP pathway in Tepidanaerobacter syntrophicus

Class: Amino-acid biosynthesis. Proteins placed by automatic annotation (unreviewed entries).

Sub-pathway: (S)-tetrahydrodipicolinate from L-aspartate
Step 1 of 4: aspartate kinase (EC 2.7.2.4). Genes: TSYNT_7147 (A0A0U9HE82)
  L-aspartate + ATP = 4-phospho-L-aspartate + ADP [RHEA:23776]
Step 2 of 4: aspartate-semialdehyde dehydrogenase (EC 1.2.1.11). Genes: asd (TSYNT_7148, A0A0U9HEL4), asd (TSYNT_7146, A0A0U9I4C1)
  L-aspartate 4-semialdehyde + phosphate + NADP(+) = 4-phospho-L-aspartate + NADPH + H(+) [RHEA:24284]
Step 3 of 4: 4-hydroxy-tetrahydrodipicolinate synthase (EC 4.3.3.7). Genes: TSYNT_6350 (A0A0U9HDS5), dapA (TSYNT_6225, A0A0U9HHU7)
  L-aspartate 4-semialdehyde + pyruvate = (2S,4S)-4-hydroxy-2,3,4,5-tetrahydrodipicolinate + H2O + H(+) [RHEA:34171]
Step 4 of 4: 4-hydroxy-tetrahydrodipicolinate reductase (EC 1.17.1.8). Genes: dapB (TSYNT_891, A0A0U9HFW8)
  (S)-2,3,4,5-tetrahydrodipicolinate + NAD(+) + H2O = (2S,4S)-4-hydroxy-2,3,4,5-tetrahydrodipicolinate + NADH + H(+) [RHEA:35323]
  (S)-2,3,4,5-tetrahydrodipicolinate + NADP(+) + H2O = (2S,4S)-4-hydroxy-2,3,4,5-tetrahydrodipicolinate + NADPH + H(+) [RHEA:35331]

Sub-pathway: DL-2,6-diaminopimelate from (S)-tetrahydrodipicolinate
Step 1 of 1: diaminopimelate dehydrogenase (EC 1.4.1.16). Genes: TSYNT_7458 (A0A0U9HF44), TSYNT_7456 (A0A0U9HQW9)
  meso-2,6-diaminopimelate + NADP(+) + H2O = (S)-2-amino-6-oxoheptanedioate + NH4(+) + NADPH + H(+) [RHEA:13561]

Sub-pathway: LL-2,6-diaminopimelate from (S)-tetrahydrodipicolinate (succinylase route)
Step 3 of 3: succinyl-diaminopimelate desuccinylase (EC 3.5.1.18). Genes: TSYNT_5439 (A0A0U9HCS5)
  N-succinyl-(2S,6S)-2,6-diaminopimelate + H2O = (2S,6S)-2,6-diaminopimelate + succinate [RHEA:22608]

Sub-pathway: DL-2,6-diaminopimelate from LL-2,6-diaminopimelate
Step 1 of 1: diaminopimelate epimerase (EC 5.1.1.7). Genes: dapF (TSYNT_5449, A0A0U9HD89)
  (2S,6S)-2,6-diaminopimelate = meso-2,6-diaminopimelate [RHEA:15393]

Sub-pathway: L-lysine from DL-2,6-diaminopimelate
Step 1 of 1: diaminopimelate decarboxylase (EC 4.1.1.20). Genes: lysA (TSYNT_9397, A0A0U9HHF6)
  meso-2,6-diaminopimelate + H(+) = L-lysine + CO2 [RHEA:15101]
